Peptidoglycan recycling in Intestinirhabdus alba

Class: Cell wall biogenesis. Proteins placed by automatic annotation (unreviewed entries).

Member: N-acetylglucosamine kinase (EC 2.7.1.59). Genes: nagK (GJV78_13375, A0A6L6IK73)
  N-acetyl-D-glucosamine + ATP = N-acetyl-D-glucosamine 6-phosphate + ADP + H(+) [RHEA:17417]
Member: anhydro-N-acetylmuramic acid kinase (EC 2.7.1.170). Genes: anmK (GJV78_18665, A0A6L6IT54)
  1,6-anhydro-N-acetyl-beta-muramate + ATP + H2O = N-acetyl-D-muramate 6-phosphate + ADP + H(+) [RHEA:24952]
Member: N-acetylmuramic acid 6-phosphate etherase (EC 4.2.1.126). Genes: murQ (GJV78_06015, A0A6L6IIQ6)
  N-acetyl-D-muramate 6-phosphate + H2O = N-acetyl-D-glucosamine 6-phosphate + (R)-lactate [RHEA:26410]
Member: UDP-N-acetylmuramate L-alanyl-gamma-D-glutamyl-meso-2,6-diaminoheptanedioate ligase (EC 6.3.2.45). Genes: mpl (GJV78_16810, A0A6L6IPR4)
  UDP-N-acetyl-alpha-D-muramate + L-alanyl-gamma-D-glutamyl-meso-2,6-diaminopimelate + ATP = UDP-N-acetyl-alpha-D-muramoyl-L-alanyl-gamma-D-glutamyl-meso-2,6-diaminopimelate + ADP + phosphate + H(+) [RHEA:29563]
Other members. Genes: nagZ (GJV78_09735, A0A6L6IKW0)
